NAD(+) biosynthesis in Pseudomonas wadenswilerensis

Class: Cofactor biosynthesis. Proteins placed by automatic annotation (unreviewed entries).

Sub-pathway: iminoaspartate from L-aspartate (dehydrogenase route)
Step 1 of 1: aspartate dehydrogenase (EC 1.4.1.21). Genes: nadX (CCOS864_04180, A0A380T4G5)
  L-aspartate + NAD(+) + H2O = oxaloacetate + NH4(+) + NADH + H(+) [RHEA:11788]
  L-aspartate + NADP(+) + H2O = oxaloacetate + NH4(+) + NADPH + H(+) [RHEA:11784]

Sub-pathway: iminoaspartate from L-aspartate (oxidase route)
Step 1 of 1: L-aspartate oxidase (EC 1.4.3.16). Genes: nadB (CCOS864_01279, A0A380SW94)
  L-aspartate + O2 = iminosuccinate + H2O2 [RHEA:25876]

Sub-pathway: nicotinate D-ribonucleotide from nicotinate
Step 1 of 1: nicotinate phosphoribosyltransferase (EC 6.3.4.21). Genes: pncB (CCOS864_02059, A0A380SYD4), pncB (CCOS864_05003, A0A380T7J1)
  5-phospho-alpha-D-ribose 1-diphosphate + nicotinate + ATP + H2O = nicotinate beta-D-ribonucleotide + ADP + phosphate + diphosphate [RHEA:36163]

Sub-pathway: quinolinate from iminoaspartate
Step 1 of 1: quinolinate synthase (EC 2.5.1.72). Genes: nadA (CCOS864_04252, A0A380T4A4)
  iminosuccinate + dihydroxyacetone phosphate = quinolinate + phosphate + 2 H2O + H(+) [RHEA:25888]

Sub-pathway: nicotinate D-ribonucleotide from quinolinate
Step 1 of 1: nicotinate-nucleotide diphosphorylase (carboxylating) (EC 2.4.2.19). Genes: nadC (CCOS864_04714, A0A380T5F3)
  nicotinate beta-D-ribonucleotide + CO2 + diphosphate = quinolinate + 5-phospho-alpha-D-ribose 1-diphosphate + 2 H(+) [RHEA:12733]

Sub-pathway: deamido-NAD(+) from nicotinate D-ribonucleotide
Step 1 of 1: nicotinate-nucleotide adenylyltransferase (EC 2.7.7.18). Genes: nadD (CCOS864_00785, A0A380SVM7)
  nicotinate beta-D-ribonucleotide + ATP + H(+) = deamido-NAD(+) + diphosphate [RHEA:22860]

Sub-pathway: NAD(+) from deamido-NAD(+) (ammonia route)
Step 1 of 1: NAD(+) synthase (EC 6.3.1.5). Genes: nadE (CCOS864_02058, A0A380SXX6), nadE (CCOS864_05004, A0A380T5K6)
  deamido-NAD(+) + NH4(+) + ATP = AMP + diphosphate + NAD(+) + H(+) [RHEA:21188]
